Pyridoxal 5'-phosphate salvage in Paraburkholderia sediminicola

Class: Cofactor metabolism. Proteins placed by automatic annotation (unreviewed entries).

Sub-pathway: pyridoxal 5'-phosphate from pyridoxal
Step 1 of 1: pyridoxal kinase (EC 2.7.1.35). Genes: pdxY (LMG24238_05539, A0A6J5CAY7)
  pyridoxal + ATP = pyridoxal 5'-phosphate + ADP + H(+) [RHEA:10224]

Sub-pathway: pyridoxal 5'-phosphate from pyridoxine 5'-phosphate
Step 1 of 1: pyridoxal 5'-phosphate synthase (EC 1.4.3.5). Genes: pdxH (LMG24238_02622, A0A6J5AWU5)
  pyridoxine 5'-phosphate + O2 = pyridoxal 5'-phosphate + H2O2 [RHEA:15149]
  pyridoxamine 5'-phosphate + O2 + H2O = pyridoxal 5'-phosphate + H2O2 + NH4(+) [RHEA:15817]
